Pathway: Pentose phosphate pathway - Mycobacterium shinjukuense
KEGG pathway mshj00030
Organism: Mycobacterium shinjukuense (Prokaryotes > Bacteria > Actinomycetota > Mycobacterium)
The steps and any description are KEGG's general ones. This genome's genes are matched to them by orthology.
Class: Metabolism > Carbohydrate metabolism

The pentose phosphate pathway is a process of glucose turnover that produces NADPH as reducing equivalents and pentoses as essential parts of nucleotides. There are two different phases in the pathway. One is irreversible oxidative phase in which glucose-6P is converted to ribulose-5P by oxidative decarboxylation, and NADPH is generated. The other is reversible non-oxidative phase in which phosphorylated sugars are interconverted to generate xylulose-5P, ribulose-5P, and ribose-5P. Phosphoribosyl pyrophosphate (PRPP) formed from ribose-5P is an activated compound used in the biosynthesis of histidine and purine/pyrimidine nucleotides. This pathway map also shows the Entner-Doudoroff pathway where 6-P-gluconate is dehydrated and then cleaved into pyruvate and glyceraldehyde-3P.

Pentose phosphate pathway (Pentose phosphate cycle) (module M00004, complete in this genome):
1) beta-D-Glucose 6-phosphate => D-Glucono-1,5-lactone 6-phosphate. beta-D-Glucose 6-phosphate + NADP+ <=> D-Glucono-1,5-lactone 6-phosphate + NADPH + H+ (R02736, EC 1.1.1.363, 1.1.1.49). Catalysed by glucose-6-phosphate 1-dehydrogenase: zwf2 (MSHI_17600). Alternatively: beta-D-Glucose 6-phosphate + NAD+ <=> D-Glucono-1,5-lactone 6-phosphate + NADH + H+ (R10907, EC 1.1.1.363). Catalysed by glucose-6-phosphate 1-dehydrogenase: zwf2.
2) D-Glucono-1,5-lactone 6-phosphate => 6-Phospho-D-gluconate. D-Glucono-1,5-lactone 6-phosphate + H2O <=> 6-Phospho-D-gluconate (R02035, EC 3.1.1.31). Catalysed by 6-phosphogluconolactonase: pgl (MSHI_17620).
3) 6-Phospho-D-gluconate => D-Ribulose 5-phosphate. 6-Phospho-D-gluconate + NADP+ <=> D-Ribulose 5-phosphate + CO2 + NADPH + H+ (R01528, EC 1.1.1.44). Catalysed by 6-phosphogluconate dehydrogenase: gnd2 (MSHI_03240), gnd1 (MSHI_13530). Alternatively: 6-Phospho-D-gluconate + NAD+ <=> D-Ribulose 5-phosphate + CO2 + NADH + H+ (R10221, EC 1.1.1.343). Catalysed by 6-phosphogluconate dehydrogenase: gnd2, gnd1.
4) D-Ribulose 5-phosphate <=> D-Xylulose 5-phosphate (R01529, EC 5.1.3.1). Catalysed by ribulose-phosphate 3-epimerase: rpe (MSHI_18030).
5) From the product of step 3: D-Ribulose 5-phosphate <=> D-Ribose 5-phosphate. D-Ribose 5-phosphate <=> D-Ribulose 5-phosphate (R01056, EC 5.3.1.6). Catalysed by ribose 5-phosphate isomerase B: rpiB (MSHI_07520).
6) D-Ribose 5-phosphate + D-Xylulose 5-phosphate <=> Sedoheptulose 7-phosphate + D-Glyceraldehyde 3-phosphate. Sedoheptulose 7-phosphate + D-Glyceraldehyde 3-phosphate <=> D-Ribose 5-phosphate + D-Xylulose 5-phosphate (R01641, EC 2.2.1.1). Catalysed by transketolase: tkt (MSHI_17580).
7) Sedoheptulose 7-phosphate + D-Glyceraldehyde 3-phosphate <=> D-Erythrose 4-phosphate + D-Fructose 6-phosphate (R08575, EC 2.2.1.2). Catalysed by transaldolase: tal (MSHI_17590).
8) D-Erythrose 4-phosphate + D-Xylulose 5-phosphate <=> D-Fructose 6-phosphate + D-Glyceraldehyde 3-phosphate. D-Fructose 6-phosphate + D-Glyceraldehyde 3-phosphate <=> D-Erythrose 4-phosphate + D-Xylulose 5-phosphate (R01067, EC 2.2.1.1). Catalysed by transketolase: tkt.
9) D-Fructose 6-phosphate <=> alpha-D-Glucose 6-phosphate. alpha-D-Glucose 6-phosphate <=> D-Fructose 6-phosphate (R13199, EC 5.3.1.9). Catalysed by glucose-6-phosphate isomerase: pgi (MSHI_01340).
10) alpha-D-Glucose 6-phosphate <=> beta-D-Glucose 6-phosphate (R02739, EC 5.3.1.9). Catalysed by glucose-6-phosphate isomerase: pgi.

Formaldehyde assimilation, ribulose monophosphate pathway (module M00345, partly present):
1) D-Ribulose 5-phosphate + Formaldehyde <=> D-arabino-Hex-3-ulose 6-phosphate. Reaction R05338. No gene is listed for this step.
2) D-arabino-Hex-3-ulose 6-phosphate <=> D-Fructose 6-phosphate. Reaction R05339. No gene is listed for this step.
3) D-Fructose 6-phosphate => D-Fructose 1,6-bisphosphate. ATP + D-Fructose 6-phosphate <=> ADP + D-Fructose 1,6-bisphosphate (R00756, EC 2.7.1.11). Catalysed by 6-phosphofructokinase 2: pfkB (MSHI_09750); ATP-dependent phosphofructokinase / diphosphate-dependent phosphofructokinase: pfkA (MSHI_06720).
4) D-Fructose 1,6-bisphosphate <=> D-Glyceraldehyde 3-phosphate. D-Fructose 1,6-bisphosphate <=> Glycerone phosphate + D-Glyceraldehyde 3-phosphate (R01068, EC 4.1.2.13). Catalysed by fructose-bisphosphate aldolase, class II: fba (MSHI_31000).

Further reactions:
- D-Ribose 5-phosphate <=> 5-Phospho-alpha-D-ribose 1-diphosphate. ATP + D-Ribose 5-phosphate <=> AMP + 5-Phospho-alpha-D-ribose 1-diphosphate (R01049, EC 2.7.6.1). Catalysed by ribose-phosphate pyrophosphokinase: prs (MSHI_02170).
- D-Fructose 6-phosphate <=> D-Fructose 1,6-bisphosphate. Diphosphate + D-Fructose 6-phosphate <=> Orthophosphate + D-Fructose 1,6-bisphosphate (R00764, EC 2.7.1.90). Catalysed by ATP-dependent phosphofructokinase / diphosphate-dependent phosphofructokinase: pfkA.
- D-Fructose 1,6-bisphosphate => D-Fructose 6-phosphate. D-Fructose 1,6-bisphosphate + H2O <=> D-Fructose 6-phosphate + Orthophosphate (R00762, EC 3.1.3.11). Catalysed by fructose-1,6-bisphosphatase II: glpX (MSHI_03040); fructose-bisphosphatase: gpm2 (MSHI_24440).
- alpha-D-Glucose 6-phosphate <=> beta-D-Fructose 6-phosphate (R02740, EC 5.3.1.9). Catalysed by glucose-6-phosphate isomerase: pgi.
- D-Ribose <=> D-Ribose 5-phosphate. ATP + D-Ribose <=> ADP + D-Ribose 5-phosphate (R01051, EC 2.7.1.15). Catalysed by ribokinase: rbsK (MSHI_07780).
- alpha-D-Ribose 1-phosphate <=> D-Ribose 5-phosphate (R01057, EC 5.4.2.2). Catalysed by phosphoglucomutase: pgmA (MSHI_23080).
- 2-Deoxy-D-ribose 5-phosphate <=> D-Glyceraldehyde 3-phosphate. 2-Deoxy-D-ribose 5-phosphate <=> D-Glyceraldehyde 3-phosphate + Acetaldehyde (R01066, EC 4.1.2.4). Catalysed by deoxyribose-phosphate aldolase: deoC (MSHI_29600).
- Deoxyribose <=> 2-Deoxy-D-ribose 5-phosphate. 2-Deoxy-D-ribose 5-phosphate + ADP <=> Deoxyribose + ATP (R02750, EC 2.7.1.15). Catalysed by ribokinase: rbsK.

Modules complete in this genome:
- Pentose phosphate pathway (Pentose phosphate cycle) (M00004)
- PRPP biosynthesis, ribose-5P => PRPP (M00005)
- Pentose phosphate pathway, oxidative phase, glucose-6P => ribulose-5P (M00006)
- Pentose phosphate pathway, non-oxidative phase, fructose-6P => ribose-5P (M00007)
